Pathway: Ether lipid metabolism - Methylovorus glucosotrophus
KEGG pathway mei00565
Organism: Methylovorus glucosotrophus (Prokaryotes > Bacteria > Betaproteobacteria > Methylovorus)
Derived from the reference map by orthology, which does not show that the pathway is active here.
Class: Metabolism > Lipid metabolism

[Reactions]
  O-1-Alk-1-enyl-2-acyl-sn-glycero-3-phosphoethanolamine => 1-(1-Alkenyl)-sn-glycero-3-phosphoethanolamine. O-1-Alk-1-enyl-2-acyl-sn-glycero-3-phosphoethanolamine + H2O <=> 1-(1-Alkenyl)-sn-glycero-3-phosphoethanolamine + Carboxylate (R07379, EC 3.1.1.4). Catalysed by phospholipase A1/A2: Msip34_1312.
  O-1-Alk-1-enyl-2-acyl-sn-glycero-3-phosphoethanolamine => 2-Acyl-1-(1-alkenyl)-sn-glycero-3-phosphate. O-1-Alk-1-enyl-2-acyl-sn-glycero-3-phosphoethanolamine + H2O <=> 2-Acyl-1-(1-alkenyl)-sn-glycero-3-phosphate + Ethanolamine (R07385, EC 3.1.4.4). Catalysed by phospholipase D1/2: Msip34_1328.
  1-Radyl-2-acyl-sn-glycero-3-phosphocholine => 1-Organyl-2-lyso-sn-glycero-3-phosphocholine. 1-Radyl-2-acyl-sn-glycero-3-phosphocholine + H2O <=> 1-Organyl-2-lyso-sn-glycero-3-phosphocholine + Carboxylate (R07387, EC 3.1.1.4). Catalysed by phospholipase A1/A2: Msip34_1312.
